Mycobactin biosynthesis in Streptomyces xinghaiensis

Class: Siderophore biosynthesis. Proteins placed by automatic annotation (unreviewed entries).

Other members. Genes: SFRA_022910 (A0A3R7EN89), SFRA_022930 (A0A3R7HXB2)
